Organism: Balaenoptera physalus. Proteins placed by automatic annotation (unreviewed entries).

Sub-pathway: L-seryl-tRNA(Sec) from L-serine and tRNA(Sec)
Step 1 of 1: serine--tRNA ligase (EC 6.1.1.11). Genes: E2I00_010875 (A0A643BYN8)
  tRNA(Ser) + L-serine + ATP = L-seryl-tRNA(Ser) + AMP + diphosphate + H(+) [RHEA:12292]
  tRNA(Sec) + L-serine + ATP = L-seryl-tRNA(Sec) + AMP + diphosphate + H(+) [RHEA:42580]

Sub-pathway: selenocysteinyl-tRNA(Sec) from L-seryl-tRNA(Sec) (archaeal/eukaryal route)
Step 2 of 2: O-phospho-L-seryl-tRNA(Sec):L-selenocysteinyl-tRNA synthase (EC 2.9.1.2). Genes: E2I00_002174 (A0A643CHE5)
  O-phospho-L-seryl-tRNA(Sec) + selenophosphate + H2O = L-selenocysteinyl-tRNA(Sec) + 2 phosphate [RHEA:25041]

Pathway: selenocysteinyl-tRNA(Sec) biosynthesis (aminoacyl-trna biosynthesis) in Balaenoptera physalus.
